# Mismatch repair - Methanothrix soehngenii
KEGG pathway mcj03430
Organism: Methanothrix soehngenii (Prokaryotes > Archaea > Methanobacteriota > Methanothrix)
Genes are placed on KEGG's reference pathway by orthology. The organism may not use every step.
Class: Genetic Information Processing > Replication and repair

Genes
  mutS (MCON_1572): DNA mismatch repair protein MutS [K03555]
  MCON_2112: conserved hypothetical protein [K07456]
  mutL (MCON_1573): DNA mismatch repair protein MutL [K03572]
  MCON_0714: conserved hypothetical protein [K03657; EC 5.6.2.4]
  xseA (MCON_1803): exodeoxyribonuclease VII, large subunit [K03601; EC 3.1.11.6]
  xseB (MCON_1802): exodeoxyribonuclease VII, small subunit [K03602; EC 3.1.11.6]
  MCON_2091: phosphoesterase, RecJ domain protein [K07462; EC 3.1.-.-]
  MCON_0432: phosphoesterase, RecJ domain protein [K07462; EC 3.1.-.-]
  pcnA (MCON_1510): DNA polymerase sliding clamp (proliferating cell nuclear antigen) [K04802]
  MCON_2842: OB-fold nucleic acid binding domain protein [K07466]
  ligA (MCON_0798): DNA ligase [K10747; EC 6.5.1.1, 6.5.1.6, 6.5.1.7]
